A KEGG organism pathway
Organism: Nocardiopsis changdeensis (Prokaryotes > Bacteria > Actinomycetota > Nocardiopsis)
The steps and any description are KEGG's general ones. This genome's genes are matched to them by orthology.
Only part of this genome's gene assignments is listed here.

## Reactions
* di-trans,poly-cis-Undecaprenyl diphosphate => di-trans,poly-cis-Undecaprenyl phosphate. di-trans,poly-cis-Undecaprenyl diphosphate + H2O <=> di-trans,poly-cis-Undecaprenyl phosphate + Orthophosphate (R05627, EC 3.6.1.27). Catalysed by undecaprenyl-diphosphatase: KGD84_11765, KGD84_29720.
* UDP-N-acetyl-D-glucosamine + di-trans,poly-cis-Undecaprenyl phosphate => N-Acetyl-alpha-D-glucosaminyl-diphospho-ditrans,octacis-undecaprenol. UDP-N-acetyl-D-glucosamine + di-trans,poly-cis-Undecaprenyl phosphate <=> N-Acetyl-alpha-D-glucosaminyl-diphospho-ditrans,octacis-undecaprenol + UMP (R12859, EC 2.7.8.33). Catalysed by UDP-GlcNAc:undecaprenyl-phosphate/decaprenyl-phosphate GlcNAc-1-phosphate transferase: KGD84_25835.
* CDP-glycerol + 4-O-[(2R)-1-Glycerophospho]-N-acetyl-beta-D-mannosaminyl-(1->4)-N-acetyl-alpha-D-glucosaminyl-diphospho-ditrans,octacis-undecaprenol => PolyGroP-WTA. n CDP-glycerol + 4-O-[(2R)-1-Glycerophospho]-N-acetyl-beta-D-mannosaminyl-(1->4)-N-acetyl-alpha-D-glucosaminyl-diphospho-ditrans,octacis-undecaprenol <=> n CMP + PolyGroP-WTA (R12861, EC 2.7.8.12). Catalysed by CDP-glycerol glycerophosphotransferase: KGD84_23665.

Name of this pathway: Teichoic acid biosynthesis - Nocardiopsis changdeensis
KEGG pathway ncg00552
Class: Metabolism > Glycan biosynthesis and metabolism
